AMP biosynthesis via de novo pathway in Catellatospora bangladeshensis

Class: Purine metabolism. Proteins placed by automatic annotation (unreviewed entries).

Sub-pathway: AMP from IMP
Step 1 of 2: adenylosuccinate synthase (EC 6.3.4.4). Genes: purA_1 (Cba03nite_40000, A0A8J3JL67), purA_2 (Cba03nite_49210, A0A8J3JMX0)
  IMP + L-aspartate + GTP = N(6)-(1,2-dicarboxyethyl)-AMP + GDP + phosphate + 2 H(+) [RHEA:15753]
Step 2 of 2: adenylosuccinate lyase (EC 4.3.2.2). Genes: Cba03nite_49590 (A0A8J3JR60)
  N(6)-(1,2-dicarboxyethyl)-AMP = fumarate + AMP [RHEA:16853]
  (2S)-2-[5-amino-1-(5-phospho-beta-D-ribosyl)imidazole-4-carboxamido]succinate = 5-amino-1-(5-phospho-beta-D-ribosyl)imidazole-4-carboxamide + fumarate [RHEA:23920]
